# Cobalamin transport and metabolism - Roseateles amylovorans
KEGG pathway roi04980
Organism: Roseateles amylovorans (Prokaryotes > Bacteria > Betaproteobacteria > Roseateles)
Genes are placed on KEGG's reference pathway by orthology. The organism may not use every step.
Only part of this genome's gene assignments is listed here.
Class: Organismal Systems > Digestive system

Interactions and regulation (reference wiring, genes placed by orthology):
* Key: -> activation, -| inhibition, => induced expression, =| repressed expression, --- binding, -+- dissociation, ..> indirect effect, -/- lost interaction, ... state change.
* N4261_00495 [MMAB] -> Cob(II)alamin (binding/association)
* Cobamide coenzyme -> scpA
* Cobamide coenzyme --- meaB
* meaB --- scpA

Genes:
* N4261_02165: homocysteine S-methyltransferase family protein [K00548; EC 2.1.1.13]
* metH (N4261_02175): methionine synthase [K00548; EC 2.1.1.13]
* N4261_00495: cob(I)yrinic acid a,c-diamide adenosyltransferase [K00798; EC 2.5.1.17]
* scpA (N4261_10235): methylmalonyl-CoA mutase [K01847; EC 5.4.99.2]
* meaB (N4261_10240): GTPase [K07588; EC 3.6.5.-]
